A KEGG organism pathway
Organism: Dichomitus squalens (Eukaryotes > Fungi > Basidiomycetes > Agaricomycetes)
Projected from a reference pathway through KEGG orthologs, so not all of it need apply to this organism.

[Interactions and regulation (reference wiring, genes placed by orthology)]
DICSQDRAFT_154466 [PAN2] binds DICSQDRAFT_63666 [PAN3].
DICSQDRAFT_113888 [PABPC]/DICSQDRAFT_165582 [PABPC] activates DICSQDRAFT_63666 [PAN3] by binding.
DICSQDRAFT_113888 [PABPC]/DICSQDRAFT_165582 [PABPC] activates DICSQDRAFT_70148 [CNOT7_8].

[Genes]
DICSQDRAFT_112292: scavenger mRNA decapping enzyme [K12584; EC 3.6.1.59]
DICSQDRAFT_95987: hypothetical protein [K07573]
DICSQDRAFT_132123: exosome complex exonuclease rrp4 [K03679]
DICSQDRAFT_61459: exosome complex exonuclease RRP40 [K03681]
DICSQDRAFT_84843: ribosomal protein S5 domain 2-like protein [K12586]
DICSQDRAFT_77861: mRNA transport regulator 3 [K12587]
DICSQDRAFT_112374: ribosomal protein S5 domain 2-like protein [K12589]
DICSQDRAFT_150740: hypothetical protein [K11600]
DICSQDRAFT_65281: hypothetical protein [K12590]
DICSQDRAFT_61984: ribosomal protein S5 domain 2-like protein [K03678]
DICSQDRAFT_147144: RNB-domain-containing protein [K12585; EC 3.1.13.-]
DICSQDRAFT_59413: hypothetical protein [K12591; EC 3.1.13.-]
DICSQDRAFT_77074: hypothetical protein [K03514; EC 2.7.7.19]
DICSQDRAFT_152192: hypothetical protein [K03514; EC 2.7.7.19]
DICSQDRAFT_146511: hypothetical protein [K12597]
DICSQDRAFT_160409: antiviral helicase [K12598; EC 5.6.2.6]
DICSQDRAFT_46760: antiviral helicase [K12599; EC 5.6.2.6]
DICSQDRAFT_68609: TPR-like protein [K12600]
DICSQDRAFT_82178: WD repeat-containing protein 61 [K12602]
DICSQDRAFT_72793: hypothetical protein [K12603; EC 3.1.13.4]
DICSQDRAFT_146168: Not1-domain-containing protein [K12604]
DICSQDRAFT_106576: hypothetical protein [K12605]
DICSQDRAFT_103482: hypothetical protein [K12580]
DICSQDRAFT_160966: hypothetical protein [K10643; EC 2.3.2.27]
DICSQDRAFT_70148: CAF1-domain-containing protein [K12581]
DICSQDRAFT_153279: Rcd1-domain-containing protein [K12606]
DICSQDRAFT_104565: P-loop containing nucleoside triphosphate hydrolase protein [K12608]
DICSQDRAFT_159886: hypothetical protein [K12609]
DICSQDRAFT_113888: hypothetical protein [K13126]
DICSQDRAFT_165582: polyadenylate binding protein [K13126]
DICSQDRAFT_154466: hypothetical protein [K12571; EC 3.1.13.4]
DICSQDRAFT_63666: hypothetical protein [K12572]
DICSQDRAFT_151163: DCP2-domain-containing protein [K12613; EC 3.6.1.62]
DICSQDRAFT_88817: eukaryotic translation initiation factor 4A-like protein [K12614; EC 5.6.2.7]
DICSQDRAFT_125282: hypothetical protein [K12617]
DICSQDRAFT_83606: 5'-3' exoribonuclease 2 [K12619; EC 3.1.13.-]
DICSQDRAFT_46159: Sm-like ribonucleo protein [K12620]
DICSQDRAFT_63109: U6 snRNA-associated Sm-like protein LSm2 [K12621]
DICSQDRAFT_57320: like-Sm ribonucleo protein [K12622]
DICSQDRAFT_147669: Sm-like ribonucleo protein [K12623]
DICSQDRAFT_142525: Sm-like ribonucleo protein [K12624]
DICSQDRAFT_31278: like-Sm ribonucleo protein [K12625]
DICSQDRAFT_148010: LSM-domain-containing protein [K12626]
DICSQDRAFT_94539: Sm-like ribonucleo protein [K12627]
DICSQDRAFT_96763: enolase [K01689; EC 4.2.1.11]
DICSQDRAFT_80759: 6-phosphofructokinase [K00850; EC 2.7.1.11]
DICSQDRAFT_111632: heat shock protein 70 [K04043]
DICSQDRAFT_184060: chaperonin GroL [K04077; EC 5.6.1.7]

The pathway described above: RNA degradation - Dichomitus squalens
KEGG pathway dsq03018
Class: Genetic Information Processing > Folding, sorting and degradation
